Phytoene biosynthesis in Cytospora schulzeri

Class: Carotenoid biosynthesis. Proteins placed by automatic annotation (unreviewed entries).

Sub-pathway: all-trans-phytoene from geranylgeranyl diphosphate
Step 1 of 1: 15-cis-phytoene synthase (EC 2.5.1.32); lycopene beta-cyclase (EC 5.5.1.19). Genes: VMCG_02056 (A0A423X4S6)
  2 (2E,6E,10E)-geranylgeranyl diphosphate = 15-cis-phytoene + 2 diphosphate [RHEA:34475]
  all-trans-lycopene = gamma-carotene [RHEA:32219]
  gamma-carotene = all-trans-beta-carotene [RHEA:32239]
